# Predicted complex AMER1-APC-AR-ARVCF and others
Organism: Homo sapiens
Complex Portal accession: CPX-12016

Components:
ARVCF (Splicing regulator ARVCF, UniProt O00192)
CIT (Citron Rho-interacting kinase, UniProt O14578)
TAX1BP3 (Tax1-binding protein 3, UniProt O14907)
AXIN1 (Axin-1, UniProt O15169)
CTNND1 (Catenin delta-1, UniProt O60716)
NR3C1 (Glucocorticoid receptor, UniProt P04150)
AR (Androgen receptor, UniProt P10275)
CDH1 (Cadherin-1, UniProt P12830)
CDH2 (Cadherin-2, UniProt P19022)
ZBTB25 (Zinc finger and BTB domain-containing protein 25, UniProt P24278)
APC (Adenomatous polyposis coli protein, UniProt P25054)
CTNNA2 (Catenin alpha-2, UniProt P26232)
CTNNA1 (Catenin alpha-1, UniProt P35221)
CTNNB1 (Catenin beta-1, UniProt P35222)
CDH4 (Cadherin-4, UniProt P55283)
CDH8 (Cadherin-8, UniProt P55286)
CDH11 (Cadherin-11, UniProt P55287)
CDH12 (Cadherin-12, UniProt P55289)
CDH15 (Cadherin-15, UniProt P55291)
MTERF2 (Transcription termination factor 2, mitochondrial, UniProt Q49AM1)
AMER1 (APC membrane recruitment protein 1, UniProt Q5JTC6)
CDH24 (Cadherin-24, UniProt Q86UP0)
ZFP82 (Zinc finger protein 82 homolog, UniProt Q8N141)
PKP4 (Plakophilin-4, UniProt Q99569)
RTKN (Rhotekin, UniProt Q9BST9)
CTNNBIP1 (Beta-catenin-interacting protein 1, UniProt Q9NSA3)
NINJ2 (Ninjurin-2, UniProt Q9NZG7)
MAP10 (Microtubule-associated protein 10, UniProt Q9P2G4)
CTNNA3 (Catenin alpha-3, UniProt Q9UI47)
CDH10 (Cadherin-10, UniProt Q9Y6N8)

hu.MAP: huMAP3_12107.1
Evidence: machine learning method evidence used in automatic assertion (ECO:0008004)